One subsystem of 293424.15 (emmamglass/bacterialvaginosis_interactions), a genome-scale metabolic model of uncultured Gardnerella sp.: 6 reactions and 7 genes.
The model file names no subsystems; reactions are grouped by the subsystem or pathway that their identifiers have in BiGG, VMH, KEGG or MetaCyc, so a group may be only a fragment of its pathway.
Identifiers like sye:Syncc9902_1470 are KEGG genes, often of other species, which seem to stand in for this genome's matching genes.

1. Phenylpyruvate keto-enol-isomerase, EC 5.3.2.1
   Phenylpyruvate ⇌ enol-Phenylpyruvate  (cytosol)
   Genes: sye:Syncc9902_1470

2. Acetaldehyde Dehydrogenase (Acetylating), EC 1.2.1.10
   Acetaldehyde + NAD + CoA ⇌ NADH + Acetyl-CoA + H+  (cytosol)
   Genes: gva:HMPREF0424_0254

3. Phenylalanine Transaminase, EC 2.6.1.1, 2.6.1.5, 2.6.1.57
   L-Glutamate + Phenylpyruvate ⇌ 2-Oxoglutarate + L-Phenylalanine  (cytosol)
   Genes: gva:HMPREF0424_0235 or tba:TERMP_01282

4. 2-phenylacetamide amidohydrolase, EC 3.5.1.4
   2-Phenylacetamide + H2O + H+ ⇌ NH3 + PACT  (cytosol)
   Genes: lagg:B0E33_10030

5. Phenylacetate-Coa Ligase, EC 6.2.1.30
   PACT + ATP + CoA → Phenylacetyl-CoA + PPi + AMP + 2 H+  (cytosol)
   Genes: dba:Dbac_1405 or dwd:DSCW_47150

6. Aldehyde:NADP+ oxidoreductase, EC 1.2.1.5
   H2O + NADP + alpha-Tolualdehyde ⇌ NADPH + H+ + PACT  (cytosol)

Subsystem: Phenylalanine metabolism